Organism: Bradyrhizobium ivorense. Proteins placed by automatic annotation (unreviewed entries).

Sub-pathway: iminoaspartate from L-aspartate (dehydrogenase route)
Step 1 of 1: aspartate dehydrogenase (EC 1.4.1.21). Genes: nadX (CI1B_33640, A0A508T5P2)
  L-aspartate + NAD(+) + H2O = oxaloacetate + NH4(+) + NADH + H(+) [RHEA:11788]
  L-aspartate + NADP(+) + H2O = oxaloacetate + NH4(+) + NADPH + H(+) [RHEA:11784]

Sub-pathway: iminoaspartate from L-aspartate (oxidase route)
Step 1 of 1: L-aspartate oxidase (EC 1.4.3.16). Genes: nadB_2 (CI1B_58380, A0A508TM20)
  L-aspartate + O2 = iminosuccinate + H2O2 [RHEA:25876]

Sub-pathway: nicotinate D-ribonucleotide from nicotinate
Step 1 of 1: nicotinate phosphoribosyltransferase (EC 6.3.4.21). Genes: pncB (CI1B_82140, A0A508U0C8)
  5-phospho-alpha-D-ribose 1-diphosphate + nicotinate + ATP + H2O = nicotinate beta-D-ribonucleotide + ADP + phosphate + diphosphate [RHEA:36163]

Sub-pathway: quinolinate from L-kynurenine
Step 2 of 3: kynureninase (EC 3.7.1.3). Genes: kynU (CI1B_51910, A0A508TJ01)
  L-kynurenine + H2O = anthranilate + L-alanine + H(+) [RHEA:16813]
  3-hydroxy-L-kynurenine + H2O = 3-hydroxyanthranilate + L-alanine + H(+) [RHEA:25143]

Sub-pathway: quinolinate from iminoaspartate
Step 1 of 1: quinolinate synthase (EC 2.5.1.72). Genes: nadA (CI1B_58390, A0A508TLR4)
  iminosuccinate + dihydroxyacetone phosphate = quinolinate + phosphate + 2 H2O + H(+) [RHEA:25888]

Sub-pathway: nicotinate D-ribonucleotide from quinolinate
Step 1 of 1: nicotinate-nucleotide diphosphorylase (carboxylating) (EC 2.4.2.19). Genes: nadC (CI1B_58370, A0A508TLV4)
  nicotinate beta-D-ribonucleotide + CO2 + diphosphate = quinolinate + 5-phospho-alpha-D-ribose 1-diphosphate + 2 H(+) [RHEA:12733]

Sub-pathway: deamido-NAD(+) from nicotinate D-ribonucleotide
Step 1 of 1: nicotinate-nucleotide adenylyltransferase (EC 2.7.7.18). Genes: nadD (CI1B_04720, A0A508SRX8)
  nicotinate beta-D-ribonucleotide + ATP + H(+) = deamido-NAD(+) + diphosphate [RHEA:22860]

Sub-pathway: NAD(+) from deamido-NAD(+) (L-Gln route)
Step 1 of 1: NAD(+) synthase (glutamine-hydrolyzing) (EC 6.3.5.1). Genes: nadE (CI1B_42880, A0A508TAZ3)
  deamido-NAD(+) + L-glutamine + ATP + H2O = L-glutamate + AMP + diphosphate + NAD(+) + H(+) [RHEA:24384]

Pathway: NAD(+) biosynthesis (cofactor biosynthesis) in Bradyrhizobium ivorense.
